A KEGG organism pathway
Organism: Neodiprion fabricii (Eukaryotes > Animals > Insects > Hymenoptera)
The steps and any description are KEGG's general ones. This genome's genes are matched to them by orthology.

## Reaction sequence 1
(1) Propanoyl-CoA <=> Propenoyl-CoA. Electron-transferring flavoprotein + Propanoyl-CoA <=> Reduced electron-transferring flavoprotein + Propenoyl-CoA (R04432, EC 1.3.8.1). Catalysed by butyryl-CoA dehydrogenase: Arc42 (124177111).
(2) Propenoyl-CoA <=> 3-Hydroxypropionyl-CoA. 3-Hydroxypropionyl-CoA <=> Propenoyl-CoA + H2O (R03045, EC 4.2.1.17). Catalysed by enoyl-CoA hydratase / long-chain 3-hydroxyacyl-CoA dehydrogenase: Mtpalpha (124182493).
(3) 3-Hydroxypropionyl-CoA => 3-Hydroxypropanoate. 3-Hydroxypropanoate + CoA <=> 3-Hydroxypropionyl-CoA + H2O (R03158, EC 3.1.2.4). Catalysed by 3-hydroxyisobutyryl-CoA hydrolase: Hibch (124177548).
(4) 3-Hydroxypropanoate <=> 3-Oxopropanoate. 3-Hydroxypropanoate + NAD+ <=> 3-Oxopropanoate + NADH + H+ (R01608, EC 1.1.1.59). Catalysed by 3-hydroxyisobutyrate/3-hydroxypropionate dehydrogenase: 124175887.
(5) 3-Oxopropanoate => Acetyl-CoA. 3-Oxopropanoate + CoA + NAD+ <=> Acetyl-CoA + CO2 + NADH + H+ (R00705, EC 1.2.1.18, 1.2.1.27). Catalysed by malonate-semialdehyde dehydrogenase (acetylating) / methylmalonate-semialdehyde dehydrogenase: 124185237. Alternatively: 3-Oxopropanoate + CoA + NADP+ <=> Acetyl-CoA + CO2 + NADPH + H+ (R00706, EC 1.2.1.18). Catalysed by malonate-semialdehyde dehydrogenase (acetylating) / methylmalonate-semialdehyde dehydrogenase: 124185237.

## Further reactions
  Propanoyl-CoA <=> Propionyladenylate. Propionyladenylate + CoA <=> AMP + Propanoyl-CoA (R00926, EC 6.2.1.1, 6.2.1.17). Catalysed by acetyl-CoA synthetase: AcCoAS (124174966); propionyl-CoA synthetase: 124186864.
  Propionyladenylate <=> Propanoate. ATP + Propanoate <=> Diphosphate + Propionyladenylate (R01354, EC 6.2.1.1, 6.2.1.17). Catalysed by acetyl-CoA synthetase: AcCoAS; propionyl-CoA synthetase: 124186864.
  Thiamin diphosphate + 2-Oxobutanoate => 2-(alpha-Hydroxypropyl)thiamine diphosphate. 2-Oxobutanoate + Thiamin diphosphate <=> 2-(alpha-Hydroxypropyl)thiamine diphosphate + CO2 (R10996, EC 1.2.4.4). Catalysed by 2-oxoisovalerate dehydrogenase E1 component subunit alpha: BckdhA (124180298); 2-oxoisovalerate dehydrogenase E1 component subunit beta: BckdhB (124186986).
  2-(alpha-Hydroxypropyl)thiamine diphosphate + Enzyme N6-(lipoyl)lysine <=> Enzyme N6-(S-propyldihydrolipoyl)lysine + Thiamin diphosphate (R10997, EC 1.2.4.4). Catalysed by 2-oxoisovalerate dehydrogenase E1 component subunit alpha: BckdhA; 2-oxoisovalerate dehydrogenase E1 component subunit beta: BckdhB.
  Enzyme N6-(S-propyldihydrolipoyl)lysine => Enzyme N6-(dihydrolipoyl)lysine + Propanoyl-CoA. Propanoyl-CoA + Enzyme N6-(dihydrolipoyl)lysine <=> CoA + Enzyme N6-(S-propyldihydrolipoyl)lysine (R10998, EC 2.3.1.168). Catalysed by 2-oxoisovalerate dehydrogenase E2 component (dihydrolipoyl transacylase): Dbct (124184000).
  Enzyme N6-(dihydrolipoyl)lysine => Enzyme N6-(lipoyl)lysine. Enzyme N6-(dihydrolipoyl)lysine + NAD+ <=> Enzyme N6-(lipoyl)lysine + NADH + H+ (R07618, EC 1.8.1.4). Catalysed by dihydrolipoyl dehydrogenase: 124181527.
  beta-Alanine <=> 3-Oxopropanoate. beta-Alanine + 2-Oxoglutarate <=> 3-Oxopropanoate + L-Glutamate (R00908, EC 2.6.1.19). Catalysed by 4-aminobutyrate aminotransferase / (S)-3-amino-2-methylpropionate transaminase: 124182262.
  Acetyl-CoA => Malonyl-CoA. ATP + Acetyl-CoA + HCO3- <=> ADP + Orthophosphate + Malonyl-CoA (R00742, EC 6.4.1.2). Catalysed by acetyl-CoA carboxylase / biotin carboxylase 1: ACC (124181099).
  Malonyl-CoA => Acetyl-CoA. Malonyl-CoA <=> Acetyl-CoA + CO2 (R00233, EC 4.1.1.9). Catalysed by malonyl-CoA decarboxylase: 124178850.
  (S)-Methylmalonate semialdehyde => Propanoyl-CoA. (S)-Methylmalonate semialdehyde + CoA + NAD+ <=> Propanoyl-CoA + CO2 + NADH + H+ (R00935, EC 1.2.1.27). Catalysed by malonate-semialdehyde dehydrogenase (acetylating) / methylmalonate-semialdehyde dehydrogenase: 124185237.
  Succinate <=> Succinyl-CoA. GTP + Succinate + CoA <=> GDP + Orthophosphate + Succinyl-CoA (R00432, EC 6.2.1.4). Catalysed by succinyl-CoA synthetase alpha subunit: Scsalpha1 (124180153); succinyl-CoA synthetase beta subunit: 124180698, 124181085, ScsbetaG (124182361).
  2-Hydroxybutanoic acid <=> 2-Oxobutanoate. 2-Hydroxybutanoic acid + NAD+ <=> 2-Oxobutanoate + NADH + H+ (R01000, EC 1.1.1.27). Catalysed by L-lactate dehydrogenase: 124175526, 124176307, 124176310, 124176919.

## Other genes on the map
  ACOX1 (124181084): probable peroxisomal acyl-coenzyme
  124182589: peroxisomal acyl-coenzyme
  Acox3 (124183850): peroxisomal acyl-coenzyme

The pathway described above: Propanoate metabolism - Neodiprion fabricii
KEGG pathway nfb00640
Class: Metabolism > Carbohydrate metabolism
